Cytoskeleton organisation > actin and tubulin folding
Panicum hallii, MapMan bin assignment (PLAZA 5.0)

Identifier: 20.3
Parent bin: Cytoskeleton organisation
Child terms with annotated genes: Cytoskeleton organisation > actin and tubulin folding > CCT chaperonin folding complex (10); Cytoskeleton organisation > actin and tubulin folding > Prefoldin co-chaperone complex (7); Cytoskeleton organisation > actin and tubulin folding > post-CCT Tubulin folding pathway (7)

Cytoskeleton organisation > actin and tubulin folding > CCT chaperonin folding complex (10):
Pahal.1G042100, Pahal.2G010500, Pahal.3G117200, Pahal.4G036100, Pahal.4G110200, Pahal.4G120800, Pahal.5G432900, Pahal.7G244700, Pahal.8G214000, Pahal.9G632900

Cytoskeleton organisation > actin and tubulin folding > Prefoldin co-chaperone complex (7):
Pahal.1G104700, Pahal.1G229400, Pahal.3G461800, Pahal.8G211300, Pahal.9G161000, Pahal.9G212700, Pahal.9G594400

Cytoskeleton organisation > actin and tubulin folding > post-CCT Tubulin folding pathway (7):
- Pahal.1G268000
- Pahal.1G446800
- Pahal.3G086000
- Pahal.3G508600
- Pahal.7G350400
- Pahal.9G139500
- Pahal.9G193300
